4 hydroxyphenylacetate catabolism in Desulfotomaculum alkaliphilum DSM 12257
Subsystem of EMBL GEMs Desulfotomaculum alkaliphilum DSM 12257, a genome-scale metabolic model of Desulfotomaculum alkaliphilum DSM 12257. It holds 7 reactions and 2 genes.
The model file names no subsystems; reactions are grouped by the subsystem or pathway that their identifiers have in BiGG, VMH, KEGG or MetaCyc, so a group may be only a fragment of its pathway.

- H+ + NADH + O2 + 4-Hydroxyphenylacetate -> H2O + NAD+ + 3-4-Dihydroxyphenylacetate in the cytosol. 4 hydroxyphenylacetate 3 monooxygenase nadh (EC 1.14.14.9), no gene assigned.
- O2 + 3-4-Dihydroxyphenylacetate -> H+ + 2-Hydroxy-5-carboxymethylmuconate-Semialdehyde in the cytosol. 3 4 dihydroxyphenylacetate 2 3 dioxygenase (EC 1.13.11.15), encoded by WP_031516789.1.
- H2O + NAD+ + 2-Hydroxy-5-carboxymethylmuconate-Semialdehyde -> 2 H+ + NADH + 5-Carboxymethyl-2-hydroxymuconate in the cytosol. 4 carboxy 2 hydroxymuconate 6 semialdehyde dehydrogenase (EC 1.2.1.60), no gene assigned.
- 5-Carboxymethyl-2-hydroxymuconate -> 5-Carboxy-2-oxohept-3-enedioate in the cytosol. 5 carboxymethyl 2 hydroxymuconate delta isomerase (EC 5.3.3.10), no gene assigned.
- H+ + 5-Carboxy-2-oxohept-3-enedioate -> CO2 + 2-Hydroxyhepta-2-4-dienedioate in the cytosol. 5 carboxy 2 oxohept 3 enedioate decarboxylation, encoded by WP_031515804.1.
- H2O + 2-Hydroxyhepta-2-4-dienedioate -> 4-Hydroxy-2-ketopimelate in the cytosol. 2hh24dd hydratase, no gene assigned.
- 4-Hydroxy-2-ketopimelate -> Pyruvate + Succinic semialdehyde in the cytosol. 4h2kpi Lyase (EC 4.1.2.52), no gene assigned.

Genes: WP_031516789.1, WP_031515804.1